Organism: Brachypodium distachyon
Source: MapMan bin assignment (PLAZA 5.0)

Genes assigned to this bin (3):
- LOC100821695 (probable glycerol-3-phosphate dehydrogenase [NAD(+)] 3, cytosolic)
- LOC100825190 (probable glycerol-3-phosphate dehydrogenase [NAD(+)] 1, cytosolic)
- LOC100839074 (probable glycerol-3-phosphate dehydrogenase [NAD(+)] 2, cytosolic)

MapMan bin: Lipid metabolism > glycerolipid biosynthesis > phosphatidate > endoplasmic reticulum phosphatidate biosynthesis > NAD-dependent glycerol-3-phosphate dehydrogenase
Identifier: 5.2.1.2.1
Parent bin: Lipid metabolism > glycerolipid biosynthesis > phosphatidate > endoplasmic reticulum phosphatidate biosynthesis
